MapMan bin: Vesicle trafficking > ER export trafficking > Coat protein II (COPII) coatomer machinery > coat protein complex > scaffolding component Sec31
Species: Spirodela polyrhiza
Database: MapMan bin assignment (PLAZA 5.0)
Identifier: 22.1.1.1.2
Parent bin: Vesicle trafficking > ER export trafficking > Coat protein II (COPII) coatomer machinery > coat protein complex

Genes assigned to this bin (1):
- Spipo8G0017800
